# Thiamine metabolism - Cupriavidus taiwanensis
KEGG pathway cti00730
Organism: Cupriavidus taiwanensis (Prokaryotes > Bacteria > Betaproteobacteria > Cupriavidus)
Derived from the reference map by orthology, which does not show that the pathway is active here.
Class: Metabolism > Metabolism of cofactors and vitamins

## Thiamine biosynthesis, prokaryotes, AIR (+ DXP/glycine) => TMP/TPP (module M00895, partly present)
1) Sulfur-carrier protein => Adenylyl-[sulfur-carrier protein]. Reaction R07459. No gene is listed for this step.
2) Adenylyl-[sulfur-carrier protein] => Thiocarboxy-[sulfur-carrier protein]. Reaction R07461. No gene is listed for this step.
3) New starting compound: Glycine => Iminoglycine. Glycine + Oxygen <=> Iminoglycine + Hydrogen peroxide (R07463, EC 1.4.3.19). Catalysed by glycine oxidase: thiO (RALTA_A0180).
4) 1-Deoxy-D-xylulose 5-phosphate + Iminoglycine + Thiocarboxy-[sulfur-carrier protein] => 2-[(2R,5Z)-2-Carboxy-4-methylthiazol-5(2H)-ylidene]ethyl phosphate. 1-Deoxy-D-xylulose 5-phosphate + Iminoglycine + Thiocarboxy-[sulfur-carrier protein] <=> 2-[(2R,5Z)-2-Carboxy-4-methylthiazol-5(2H)-ylidene]ethyl phosphate + Sulfur-carrier protein + 2 H2O (R10247, EC 2.8.1.10). Catalysed by thiazole synthase: thiG (RALTA_A0182).
5) 2-[(2R,5Z)-2-Carboxy-4-methylthiazol-5(2H)-ylidene]ethyl phosphate => 2-(2-Carboxy-4-methylthiazol-5-yl)ethyl phosphate. Reaction R09977. No gene is listed for this step.
6) New starting compound: Aminoimidazole ribotide => 4-Amino-2-methyl-5-(phosphooxymethyl)pyrimidine. Aminoimidazole ribotide + S-Adenosyl-L-methionine <=> 4-Amino-2-methyl-5-(phosphooxymethyl)pyrimidine + 5'-Deoxyadenosine + L-Methionine + Formate + CO (R03472, EC 4.1.99.17). Catalysed by phosphomethylpyrimidine synthase: thiC (RALTA_A0179).
7) 4-Amino-2-methyl-5-(phosphooxymethyl)pyrimidine => 4-Amino-5-hydroxymethyl-2-methylpyrimidine diphosphate. ATP + 4-Amino-2-methyl-5-(phosphooxymethyl)pyrimidine <=> ADP + 4-Amino-5-hydroxymethyl-2-methylpyrimidine diphosphate (R04509, EC 2.7.4.7). Catalysed by hydroxymethylpyrimidine/phosphomethylpyrimidine kinase: thiD (RALTA_A0187).
8) 4-Amino-5-hydroxymethyl-2-methylpyrimidine diphosphate + 2-(2-Carboxy-4-methylthiazol-5-yl)ethyl phosphate => Thiamin monophosphate. 4-Amino-5-hydroxymethyl-2-methylpyrimidine diphosphate + 2-(2-Carboxy-4-methylthiazol-5-yl)ethyl phosphate <=> Thiamin monophosphate + Diphosphate + CO2 (R10712, EC 2.5.1.3). Catalysed by thiamine-phosphate pyrophosphorylase: thiE (RALTA_A0183).
9) Thiamin monophosphate => Thiamin diphosphate. ATP + Thiamin monophosphate <=> ADP + Thiamin diphosphate (R00617, EC 2.7.4.16). Catalysed by thiamine-monophosphate kinase: thiL (RALTA_A2628).

## Thiamine salvage pathway, HMP/HET => TMP (module M00899, partly present)
1) 5-(2-Hydroxyethyl)-4-methylthiazole => 4-Methyl-5-(2-phosphooxyethyl)thiazole. Reaction R04448. No gene is listed for this step.
2) New starting compound: 4-Amino-5-hydroxymethyl-2-methylpyrimidine => 4-Amino-2-methyl-5-(phosphooxymethyl)pyrimidine. ATP + 4-Amino-5-hydroxymethyl-2-methylpyrimidine <=> ADP + 4-Amino-2-methyl-5-(phosphooxymethyl)pyrimidine (R03471, EC 2.7.1.49). Catalysed by hydroxymethylpyrimidine/phosphomethylpyrimidine kinase: thiD.
3) 4-Amino-2-methyl-5-(phosphooxymethyl)pyrimidine => 4-Amino-5-hydroxymethyl-2-methylpyrimidine diphosphate. Reaction R04509 (thiD), as in step 7 of module M00895.
4) 4-Amino-5-hydroxymethyl-2-methylpyrimidine diphosphate + 4-Methyl-5-(2-phosphooxyethyl)thiazole => Thiamin monophosphate. 4-Amino-5-hydroxymethyl-2-methylpyrimidine diphosphate + 4-Methyl-5-(2-phosphooxyethyl)thiazole <=> Diphosphate + Thiamin monophosphate (R03223, EC 2.5.1.3). Catalysed by thiamine-phosphate pyrophosphorylase: thiE.

## Further reactions
- Thiamin monophosphate => Thiamine. Thiamin monophosphate + H2O <=> Thiamine + Orthophosphate (R02135, EC 3.1.3.100). Catalysed by ribosome biogenesis GTPase / thiamine phosphate phosphatase: rsgA (RALTA_A2202).
- Thiamin diphosphate => Thiamin monophosphate. Thiamin diphosphate + H2O <=> Thiamin monophosphate + Orthophosphate (R00615, EC 3.6.1.-). Catalysed by ribosome biogenesis GTPase / thiamine phosphate phosphatase: rsgA.
- Thiamin diphosphate => Thiamin triphosphate. Thiamin diphosphate + ADP <=> Thiamin triphosphate + AMP (R11319, EC 2.7.4.3). Catalysed by adenylate kinase: adk (RALTA_A0559).
- D-Glyceraldehyde 3-phosphate + Pyruvate => 1-Deoxy-D-xylulose 5-phosphate. Pyruvate + D-Glyceraldehyde 3-phosphate <=> 1-Deoxy-D-xylulose 5-phosphate + CO2 (R05636, EC 2.2.1.7). Catalysed by 1-deoxy-D-xylulose-5-phosphate synthase: dxs (RALTA_A2235).
- [Enzyme]-cysteine + L-Cysteine => [Enzyme]-S-sulfanylcysteine. [Enzyme]-cysteine + L-Cysteine <=> [Enzyme]-S-sulfanylcysteine + L-Alanine (R07460, EC 2.8.1.7). Catalysed by cysteine desulfurase: iscS (RALTA_A1139).

## Compounds on the reference map, across all species
NAD+; Pyridoxal phosphate; Pyruvate; Glycine; Thiamin diphosphate; L-Tyrosine; L-Cysteine; D-Glyceraldehyde 3-phosphate; Thiamine; Thiamin monophosphate; 4-Amino-5-hydroxymethyl-2-methylpyrimidine; Thiamine acetic acid; Thiamin triphosphate; Aminoimidazole ribotide; 5-(2-Hydroxyethyl)-4-methylthiazole; 4-Methyl-5-(2-phosphooxyethyl)thiazole; 4-Amino-2-methyl-5-(phosphooxymethyl)pyrimidine; 4-Amino-5-hydroxymethyl-2-methylpyrimidine diphosphate; Thiamine aldehyde; 1-Deoxy-D-xylulose 5-phosphate; Iminoglycine; Sulfur-carrier protein; [Enzyme]-cysteine; [Enzyme]-S-sulfanylcysteine; Adenylyl-[sulfur-carrier protein]; Thiocarboxy-[sulfur-carrier protein]; N-Formyl-4-amino-5-aminomethyl-2-methylpyrimidine; 2-[(2R,5Z)-2-Carboxy-4-methylthiazol-5(2H)-ylidene]ethyl phosphate; 2-(2-Carboxy-4-methylthiazol-5-yl)ethyl phosphate; 4-Amino-5-aminomethyl-2-methylpyrimidine; ADP-5-ethyl-4-methylthiazole-2-carboxylate

## Related pathways
- Glycolysis / Gluconeogenesis; Purine metabolism; Glycine, serine and threonine metabolism; Cysteine and methionine metabolism; Phenylalanine, tyrosine and tryptophan biosynthesis; Vitamin B6 metabolism
